Cellular response to mitochondrial stress

Organism: Bos taurus
Source: Reactome R-BTA-9840373; GO: response to mitochondrial depolarisation (GO:0098780)

Inferred computationally, by protein orthology, from the curated human pathway; names of forms and residue numbers follow that pathway's proteins.

Part of: Cellular responses to stress

Evidence (PubMed): 24719224, 37550454, 29440070, 36931256, 36323233, 36611815, 35269393, 24550258, 34228161, 32132706, 32132707, 35163244, 37327776, 35388015

Steps, following the curated links (steps without a link are placed after those that make their inputs):

(1) OMA1 cleaves DELE1
Reaction: H2O [mitochondrial intermembrane space] + DELE1 [mitochondrial inner membrane] -> DELE1(143-515) [mitochondrial inner membrane]
Catalysed by: OMA1(144-447):Zn2+ [mitochondrial inner membrane], metalloendopeptidase activity (EC 3.4.24.-)
Negative regulators: PHB2:STOML2 [mitochondrial inner membrane]
Where:
  OMA1(144-447):Zn2+ = complex of OMA1(144-447), Zn2+
  PHB2:STOML2 = complex of STOML2, PHB2
Evidence (PubMed): 32132706, 32132707, 35163244, 35388015, 37327776
Next: step 2

(2) DELE1(143-515) is released into the cytosol
Reaction: DELE1(143-515) [mitochondrial inner membrane] -> DELE1(143-515) [cytosol]
Evidence (PubMed): 32132706, 32132707, 37327776, 35388015
Next: step 3

(3) DELE1(143-515) binds EIF2AK1 (HRI)
Reaction: EIF2AK1 + 8 DELE1(143-515) -> DELE1(143-515):EIF2AK1
Compartment: cytosol
Where:
  DELE1(143-515):EIF2AK1 = complex of EIF2AK1, 8 DELE1(143-515)
Evidence (PubMed): 32132706, 37550454, 32132707, 35163244
Next: step 4

(4) DELE1(143-515):EIF2AK1 enhances phosphorylation of EIF2S1 (EIF2alpha)
Reaction: EIF2S1:EIF2S2:EIF2S3 -> p-S52-EIF2S1:EIF2S2:EIF2S3
Compartment: cytosol
Positive regulators: DELE1(143-515):EIF2AK1
Where:
  EIF2S1:EIF2S2:EIF2S3 = complex of EIF2S1, EIF2S3, EIF2S2
  p-S52-EIF2S1:EIF2S2:EIF2S3 = complex of EIF2S3, EIF2S2, phospho-EIF2S1
  phospho-EIF2S1: with O-phospho-L-serine at 52
Evidence (PubMed): 32132706, 32132707, 35163244

(5) OMA1 hydrolyzes YME1L1
Reaction: YME1L1:Zn2+ hexamer [mitochondrial inner membrane] -> 6 Zn2+ [mitochondrial intermembrane space]
Catalysed by: OMA1(144-447):Zn2+ [mitochondrial inner membrane], metalloendopeptidase activity (EC 3.4.24.-)
Negative regulators: ATP [mitochondrial intermembrane space]
Where:
  YME1L1:Zn2+ hexamer = complex of 6 YME1L1:Zn2+
  YME1L1:Zn2+ = complex of YME1L1, Zn2+
Evidence (PubMed): 30731091, 26923599, 25433032

Members (9): DELE1, EIF2AK1, EIF2S1, EIF2S2, EIF2S3, OMA1, PHB2, STOML2, YME1L1